Glutathione metabolism in Helicobacter trogontum 50960 7
Subsystem of AGORA2 Helicobacter trogontum 50960 7, a genome-scale metabolic model of Helicobacter trogontum 50960 7, version 2.01. It holds 4 reactions and 6 genes.
Reactions are grouped by the subsystem they have in other AGORA2 strains.

1. (5-Glutamyl)-peptide:amino-acid 5-glutamyltransferase (5GLUP5T1), EC 2.3.2.2
   L-3-Cyanoalanine + L-glutamate + H+ ⇌ gamma-Glutamyl-beta-cyanoalanine + H2O  (cytoplasm)
   Genes: C6H30_RS09865 or C6H30_RS04830

2. (5-Glutamyl)-peptide:amino-acid 5-glutamyltransferase (5GLUP5T2), EC 2.3.2.2
   L-3-Cyanoalanine + L-glutamate + 2 H+ → gamma-Glutamyl-3-aminopropiononitrile + CO2 + H2O  (cytoplasm)
   Genes: C6H30_RS09865 or C6H30_RS04830

3. Alanyl Aminopeptidase (Cys-Gly) (AMPTASECG), EC 3.4.11.1, 3.4.11.2, 3.4.11.23, 3.4.13.-, 3.4.13.18
   L-cysteinylglycine + H2O → L-cysteine + Glycine  (cytoplasm)
   Genes: C6H30_RS03275 or C6H30_RS07010 or C6H30_RS09970 or C6H30_RS08940

4. Gamma-glutamyltransferase (GGTA), EC 2.3.2.2
   L-cysteinylglycine + L-glutamate → Reduced glutathione + H2O  (cytoplasm)
   Genes: C6H30_RS04830 or C6H30_RS09865